Organism: Halanaerobium hydrogeniformans sapolanicus, genome GCF_000166415.1 (Clostridia); 2 of 4 orthologous groups of one pathway present.

- SerA, Phosphoglycerate dehydrogenase (COG0111; EC 1.1.1.95): HALSA_RS00180 (WP_013404635.1, 317 aa), HALSA_RS10135 (WP_013406473.1, 534 aa)
- GlyA, Glycine/serine hydroxymethyltransferase (COG0112; EC 2.1.2.1): HALSA_RS04190 (WP_013405369.1, 410 aa)
Not found in this genome: SerC (COG1932), SerB (COG0560)

Pathway or system: Serine biosynthesis.
